FAD biosynthesis in Picrophilus oshimae DSM 9789

Class: Cofactor biosynthesis. Proteins placed by automatic annotation (unreviewed entries).

Sub-pathway: FAD from FMN
Step 1 of 1: FAD synthase (EC 2.7.7.2). Genes: ribL (SAMN02745355_1142, A0A8G2FXA6)
  FMN + ATP + H(+) = FAD + diphosphate [RHEA:17237]
